A KEGG organism pathway
Organism: Francisella tularensis subsp. novicida U112 (Prokaryotes > Bacteria > other Gammaproteobacteria > Francisella)
Derived from the reference map by orthology, which does not show that the pathway is active here.

Reactions
- Thiamin monophosphate => Thiamine. Thiamin monophosphate + H2O <=> Thiamine + Orthophosphate (R02135, EC 3.1.3.100). Catalysed by ribosome biogenesis GTPase / thiamine phosphate phosphatase: FTN_0574.
- Thiamine => Thiamin diphosphate. ATP + Thiamine <=> AMP + Thiamin diphosphate (R00619, EC 2.7.6.2). Catalysed by thiamine pyrophosphokinase: FTN_0662.
- Thiamin diphosphate => Thiamin monophosphate. Thiamin diphosphate + H2O <=> Thiamin monophosphate + Orthophosphate (R00615, EC 3.6.1.-). Catalysed by ribosome biogenesis GTPase / thiamine phosphate phosphatase: FTN_0574.
- Thiamin diphosphate => Thiamin triphosphate. Thiamin diphosphate + ADP <=> Thiamin triphosphate + AMP (R11319, EC 2.7.4.3). Catalysed by adenylate kinase: adk (FTN_1142).
- D-Glyceraldehyde 3-phosphate + Pyruvate => 1-Deoxy-D-xylulose 5-phosphate. Pyruvate + D-Glyceraldehyde 3-phosphate <=> 1-Deoxy-D-xylulose 5-phosphate + CO2 (R05636, EC 2.2.1.7). Catalysed by 1-deoxy-D-xylulose-5-phosphate synthase: dxs (FTN_0896).
- [Enzyme]-cysteine + L-Cysteine => [Enzyme]-S-sulfanylcysteine. [Enzyme]-cysteine + L-Cysteine <=> [Enzyme]-S-sulfanylcysteine + L-Alanine (R07460, EC 2.8.1.7). Catalysed by cysteine desulfurase: iscS (FTN_1245).

Compounds on the reference map, across all species
NAD+; Pyridoxal phosphate; Pyruvate; Glycine; Thiamin diphosphate; L-Tyrosine; L-Cysteine; D-Glyceraldehyde 3-phosphate; Thiamine; Thiamin monophosphate; 4-Amino-5-hydroxymethyl-2-methylpyrimidine; Thiamine acetic acid; Thiamin triphosphate; Aminoimidazole ribotide; 5-(2-Hydroxyethyl)-4-methylthiazole; 4-Methyl-5-(2-phosphooxyethyl)thiazole; 4-Amino-2-methyl-5-(phosphooxymethyl)pyrimidine; 4-Amino-5-hydroxymethyl-2-methylpyrimidine diphosphate; Thiamine aldehyde; 1-Deoxy-D-xylulose 5-phosphate; Iminoglycine; Sulfur-carrier protein; [Enzyme]-cysteine; [Enzyme]-S-sulfanylcysteine; Adenylyl-[sulfur-carrier protein]; Thiocarboxy-[sulfur-carrier protein]; N-Formyl-4-amino-5-aminomethyl-2-methylpyrimidine; 2-[(2R,5Z)-2-Carboxy-4-methylthiazol-5(2H)-ylidene]ethyl phosphate; 2-(2-Carboxy-4-methylthiazol-5-yl)ethyl phosphate; 4-Amino-5-aminomethyl-2-methylpyrimidine; ADP-5-ethyl-4-methylthiazole-2-carboxylate

Name of this pathway: Thiamine metabolism - Francisella tularensis subsp. novicida U112
KEGG pathway ftn00730
Class: Metabolism > Metabolism of cofactors and vitamins

Related pathways
- Glycolysis / Gluconeogenesis; Purine metabolism; Glycine, serine and threonine metabolism; Cysteine and methionine metabolism; Phenylalanine, tyrosine and tryptophan biosynthesis; Vitamin B6 metabolism
